One subsystem of Gut microbiome atlas model msp_0484, a genome-scale metabolic model of unclassified Faecalibacterium (metagenomic species pangenome msp_0484): 4 reactions.
The model file names no subsystems; reactions are grouped by the subsystem or pathway that their identifiers have in BiGG, VMH, KEGG or MetaCyc, so a group may be only a fragment of its pathway.

reaction | equation | compartment | EC | gene rule | PMID
Benzoyl phosphate phosphohydrolase | H2O + Benzoyl phosphate -> Phosphate + 2 H+ + Benzoate | cytosol | 3.6.1.7 | - | -
NADPH:p-benzoquinone oxidoreductase | NADPH + H+ + Chinone -> NADP + Quinol | cytosol | 1.6.5.6, 1.6.5.2 | - | -
Acylamide aminohydrolase | H2O + Benzamide -> NH3 + Benzoate | cytosol | 3.5.1.4 | - | -
rxn07479 | FMN + (S)-Mandelate -> FMNH2 + Benzoylformate | cytosol | 1.1.2.- | - | -

Subsystem: Aminobenzoate degradation